MapMan bin: Protein modification > glycosylation > O-linked glycosylation > serine/threonine O-linked glycosylation
Species: Oryza brachyantha
Database: MapMan bin assignment (PLAZA 5.0)
Identifier: 18.1.2.2
Parent bin: Protein modification > glycosylation > O-linked glycosylation
Child terms with annotated genes: Protein modification > glycosylation > O-linked glycosylation > serine/threonine O-linked glycosylation > O-fucosyltransferase (SPY) (1); Protein modification > glycosylation > O-linked glycosylation > serine/threonine O-linked glycosylation > N-acetylglucosamine transferase (SEC) (2); Protein modification > glycosylation > O-linked glycosylation > serine/threonine O-linked glycosylation > O-fucosyltransferase (OFT1) (1)

Protein modification > glycosylation > O-linked glycosylation > serine/threonine O-linked glycosylation > O-fucosyltransferase (SPY) (1):
- LOC102722515 (probable UDP-N-acetylglucosamine--peptide N-acetylglucosaminyltransferase SPINDLY)

Protein modification > glycosylation > O-linked glycosylation > serine/threonine O-linked glycosylation > N-acetylglucosamine transferase (SEC) (2):
- LOC102706253 (probable UDP-N-acetylglucosamine--peptide N-acetylglucosaminyltransferase SEC)
- OB02G24990

Protein modification > glycosylation > O-linked glycosylation > serine/threonine O-linked glycosylation > O-fucosyltransferase (OFT1) (1):
- LOC102700402 (O-fucosyltransferase 23)
